Organism: Punica granatum
Source: MapMan bin assignment (PLAZA 5.0)

Assembly platform component TRA1 (1):
PGR119G1290

Component ADA1 (3):
PGR031G2059, PGR042G2704, PGR102G1307

Component SPT20/ADA5 (1):
PGR102G3102

Component HAF/TAF1 (2):
PGR004G2098, PGR042G3669

Component SPT3/TAF13 (1):
PGR142G0252

MapMan bin: RNA biosynthesis > RNA polymerase II-dependent transcription > transcription co-activation > SAGA complex > SPT recruitment module
Identifier: 15.3.4.3.3
Parent bin: RNA biosynthesis > RNA polymerase II-dependent transcription > transcription co-activation > SAGA complex
Child terms with annotated genes: RNA biosynthesis > RNA polymerase II-dependent transcription > transcription co-activation > SAGA complex > SPT recruitment module > assembly platform component TRA1 (1); RNA biosynthesis > RNA polymerase II-dependent transcription > transcription co-activation > SAGA complex > SPT recruitment module > component ADA1 (3); RNA biosynthesis > RNA polymerase II-dependent transcription > transcription co-activation > SAGA complex > SPT recruitment module > component SPT20/ADA5 (1); RNA biosynthesis > RNA polymerase II-dependent transcription > transcription co-activation > SAGA complex > SPT recruitment module > component HAF/TAF1 (2); RNA biosynthesis > RNA polymerase II-dependent transcription > transcription co-activation > SAGA complex > SPT recruitment module > component SPT3/TAF13 (1)
